Pathway: beta-Lactam resistance - Paenibacillus riograndensis
KEGG pathway pri01501
Organism: Paenibacillus riograndensis (Prokaryotes > Bacteria > Bacilli > Paenibacillus)
Derived from the reference map by orthology, which does not show that the pathway is active here.
Class: Human Diseases > Drug resistance: antimicrobial

[Interactions and regulation (reference wiring, genes placed by orthology)]
  beta-Lactam antibiotics inhibits PRIO_2893 [pbp1b] and bmrA.
  beta-Lactam antibiotics indirectly activates oppA group (oppA, oppB, oppC, oppD1, oppD3, oppF).
  beta-Lactam antibiotics activates PRIO_6675 [mecR1].
  oppA group indirectly activates nag3 group (nag3, PRIO_0272 [nagZ], PRIO_0369 [nagZ], PRIO_3276 [nagZ]).

[Genes]
  PRIO_0272: beta-N-acetylhexosaminidase [K01207; EC 3.2.1.52]
  PRIO_0369: beta-N-acetylhexosaminidase [K01207; EC 3.2.1.52]
  nag3 (PRIO_1968): Beta-N-acetylglucosaminidase/beta-glucosidase [K01207; EC 3.2.1.52]
  PRIO_3276: beta-N-acetylhexosaminidase [K01207; EC 3.2.1.52]
  PRIO_6675: methicillin resistance protein [K02547]
  PRIO_2893: penicillin-binding protein 1B [K03693]
  oppF (PRIO_5141): Oligopeptide transport ATP-binding protein OppF [K10823]
  oppA (PRIO_5145): Oligopeptide-binding protein OppA [K15580]
  oppB (PRIO_5144): Oligopeptide transport system permease protein OppB [K15581]
  oppC (PRIO_5143): Oligopeptide transport system permease protein OppC [K15582]
  oppD1 (PRIO_3075): Oligopeptide transport ATP-binding protein OppD [K15583]
  oppD3 (PRIO_5142): Oligopeptide transport ATP-binding protein OppD [K15583]
  bmrA (PRIO_6359): Multidrug resistance ABC transporter ATP-binding/permease protein BmrA [K18104; EC 7.6.2.2]
